Organism: Drosophila melanogaster

Inferred computationally, by protein orthology, from the curated human pathway; names of forms and residue numbers follow that pathway's proteins.

Steps:

1. 14-3-3-zeta binds Raf1
RAF1 + YWHAQ dimer -> 14-3-3-zeta:Raf1
Takes place in: cytosol
Where:
  YWHAQ dimer = complex of 2 14-3-3zeta(1-245)
  14-3-3-zeta:Raf1 = complex of RAF1, YWHAQ dimer
References, PMID: 7760835, 7935795

Participating genes (2): 14-3-3zeta, Raf

Pathway: GP1b-IX-V activation signalling
Reactome R-DME-430116

Part of: Platelet activation, signaling and aggregation

References, PMID: 17597991, 15507277, 11001899, 17585075, 2424116